TRNA-queuosine biosynthesis in Yoonia rosea

Class: tRNA modification. Proteins placed by automatic annotation (unreviewed entries).

Member: tRNA-guanosine(34) preQ1 transglycosylase (EC 2.4.2.29). Genes: tgt (SAMN05421665_0413, A0A1R3WEN4)
  7-aminomethyl-7-carbaguanine + guanosine(34) in tRNA = 7-aminomethyl-7-carbaguanosine(34) in tRNA + guanine [RHEA:24104]
Member: S-adenosylmethionine:tRNA ribosyltransferase-isomerase (EC 2.4.99.17). Genes: queA (SAMN05421665_0440, A0A1R3WFD4)
  7-aminomethyl-7-carbaguanosine(34) in tRNA + S-adenosyl-L-methionine = epoxyqueuosine(34) in tRNA + adenine + L-methionine + 2 H(+) [RHEA:32155]
Member: epoxyqueuosine reductase (EC 1.17.99.6). Genes: queG (SAMN05421665_2769, A0A1R3XBK7)
  epoxyqueuosine(34) in tRNA + AH2 = queuosine(34) in tRNA + A + H2O [RHEA:32159]
